Protein modification > phosphorylation > AGC protein kinase superfamily
Punica granatum, MapMan bin assignment (PLAZA 5.0)

Identifier: 18.4.6
Parent bin: Protein modification > phosphorylation
Child terms with annotated genes: Protein modification > phosphorylation > AGC protein kinase superfamily > protein kinase (MAST) (2); Protein modification > phosphorylation > AGC protein kinase superfamily > protein kinase (PDK) (1); Protein modification > phosphorylation > AGC protein kinase superfamily > protein kinase (AGC-VI/PKA) (2); Protein modification > phosphorylation > AGC protein kinase superfamily > protein kinase (AGC-VII/NDR) (5); Protein modification > phosphorylation > AGC protein kinase superfamily > protein kinase (AGC-VIII) (15)

Protein modification > phosphorylation > AGC protein kinase superfamily > protein kinase (MAST) (2):
PGR083G0979 PGR042G3331

Protein modification > phosphorylation > AGC protein kinase superfamily > protein kinase (PDK) (1):
- PGR044G1457

Protein modification > phosphorylation > AGC protein kinase superfamily > protein kinase (AGC-VI/PKA) (2):
PGR031G0693, PGR083G1874

Protein modification > phosphorylation > AGC protein kinase superfamily > protein kinase (AGC-VII/NDR) (5):
PGR004G2175, PGR031G3709, PGR044G1541, PGR044G2161, PGR083G2450

Protein modification > phosphorylation > AGC protein kinase superfamily > protein kinase (AGC-VIII) (15):
PGR004G0237, PGR004G1050, PGR031G2283, PGR031G2629, PGR031G2679, PGR042G3336, PGR083G0656, PGR083G1942, PGR083G2394, PGR102G0563, PGR102G0704, PGR119G0750, PGR119G1412, PGR119G2541, PGR142G1683
